Glutathione metabolism - Veillonella dispar
KEGG pathway vdn00480
Organism: Veillonella dispar (Prokaryotes > Bacteria > other Bacillota > Veillonella)
Genes are placed on KEGG's reference pathway by orthology. The organism may not use every step.
Class: Metabolism > Metabolism of other amino acids

[Reactions]
* 5-Oxoproline => L-Glutamate. ATP + 5-Oxoproline + 2 H2O <=> ADP + Orthophosphate + L-Glutamate (R00251, EC 3.5.2.9). Catalysed by 5-oxoprolinase (ATP-hydrolysing) subunit A: NCTC11831_00433.
* Glutathione => Glutathione disulfide. Hydrogen peroxide + 2 Glutathione <=> Glutathione disulfide + 2 H2O (R00274, EC 1.11.1.9). Catalysed by glutathione peroxidase: bsaA (NCTC11831_01876).
* Cys-Gly => Glycine + L-Cysteine. Cys-Gly + H2O <=> L-Cysteine + Glycine (R00899, EC 3.4.13.-). Catalysed by dipeptidase D: pepD (NCTC11831_00261).
* R-S-Cysteinylglycine => S-Substituted L-cysteine + Glycine. R-S-Cysteinylglycine + H2O <=> S-Substituted L-cysteine + Glycine (R04951, EC 3.4.13.-). Catalysed by dipeptidase D: pepD.
* L-Ornithine => Putrescine. L-Ornithine <=> Putrescine + CO2 (R00670, EC 4.1.1.17). Catalysed by ornithine decarboxylase: speC (NCTC11831_01429).
* Putrescine => Spermidine. S-Adenosylmethioninamine + Putrescine <=> 5'-Methylthioadenosine + Spermidine (R01920, EC 2.5.1.16). Catalysed by spermidine synthase: speE (NCTC11831_01478).
* Cadaverine => Aminopropylcadaverine. S-Adenosylmethioninamine + Cadaverine <=> 5'-Methylthioadenosine + Aminopropylcadaverine (R08359, EC 2.5.1.16). Catalysed by spermidine synthase: speE.
